Organism: Setaria italica
Source: MapMan bin assignment (PLAZA 5.0)

Genes assigned to this bin (2):
- Seita.5G450100
- Seita.5G450200

MapMan bin: Cell cycle organisation > mitosis and meiosis > meiotic recombination > meiotic crossover > class II interference-insensitive crossover pathway > MUS81-dependent pathway > MUS81-EME1 Holliday junction cleavage heterodimer > component MUS81
Identifier: 13.3.5.5.2.1.1.1
Parent bin: Cell cycle organisation > mitosis and meiosis > meiotic recombination > meiotic crossover > class II interference-insensitive crossover pathway > MUS81-dependent pathway > MUS81-EME1 Holliday junction cleavage heterodimer
